# Amino sugar and nucleotide sugar metabolism - Parasedimentitalea psychrophila
KEGG pathway ppso00520
Organism: Parasedimentitalea psychrophila (Prokaryotes > Bacteria > Alphaproteobacteria > Parasedimentitalea)
The steps and any description are KEGG's general ones. This genome's genes are matched to them by orthology.
Class: Metabolism > Glycan biosynthesis and metabolism

UDP-MurNAc biosynthesis, Fru-6P => UDP-MurNAc (module M00995, complete in this genome)
1) D-Fructose 6-phosphate => D-Glucosamine 6-phosphate. L-Glutamine + D-Fructose 6-phosphate <=> L-Glutamate + D-Glucosamine 6-phosphate (R00768, EC 2.6.1.16). Catalysed by glutamine---fructose-6-phosphate transaminase (isomerizing): glmS (QPJ95_00415), QPJ95_03770.
2) D-Glucosamine 6-phosphate <=> alpha-D-Glucosamine 1-phosphate. alpha-D-Glucosamine 1-phosphate <=> D-Glucosamine 6-phosphate (R02060, EC 5.4.2.10). Catalysed by phosphoglucosamine mutase: glmM (QPJ95_02820).
3) alpha-D-Glucosamine 1-phosphate => N-Acetyl-alpha-D-glucosamine 1-phosphate. Acetyl-CoA + alpha-D-Glucosamine 1-phosphate <=> CoA + N-Acetyl-alpha-D-glucosamine 1-phosphate (R05332, EC 2.3.1.157). Catalysed by bifunctional UDP-N-acetylglucosamine pyrophosphorylase / glucosamine-1-phosphate N-acetyltransferase: glmU (QPJ95_00410).
4) N-Acetyl-alpha-D-glucosamine 1-phosphate => UDP-N-acetyl-alpha-D-glucosamine. UTP + N-Acetyl-alpha-D-glucosamine 1-phosphate <=> Diphosphate + UDP-N-acetyl-alpha-D-glucosamine (R00416, EC 2.7.7.23). Catalysed by bifunctional UDP-N-acetylglucosamine pyrophosphorylase / glucosamine-1-phosphate N-acetyltransferase: glmU.
5) UDP-N-acetyl-alpha-D-glucosamine => UDP-N-acetyl-3-(1-carboxyvinyl)-D-glucosamine. Phosphoenolpyruvate + UDP-N-acetyl-alpha-D-glucosamine <=> UDP-N-acetyl-3-(1-carboxyvinyl)-D-glucosamine + Orthophosphate (R00660, EC 2.5.1.7). Catalysed by UDP-N-acetylglucosamine 1-carboxyvinyltransferase: murA (QPJ95_10830).
6) UDP-N-acetyl-3-(1-carboxyvinyl)-D-glucosamine => UDP-N-acetylmuramate. UDP-N-acetylmuramate + NAD+ <=> UDP-N-acetyl-3-(1-carboxyvinyl)-D-glucosamine + NADH + H+ (R03191, EC 1.3.1.98). Catalysed by UDP-N-acetylmuramate dehydrogenase: murB (QPJ95_00725). Alternatively: UDP-N-acetylmuramate + NADP+ <=> UDP-N-acetyl-3-(1-carboxyvinyl)-D-glucosamine + NADPH + H+ (R03192, EC 1.3.1.98). Catalysed by UDP-N-acetylmuramate dehydrogenase: murB.

UDP-Glc biosynthesis, Glc => UDP-Glc (module M00549, complete in this genome)
1) alpha-D-Glucose => alpha-D-Glucose 6-phosphate. ATP + alpha-D-Glucose <=> ADP + alpha-D-Glucose 6-phosphate (R01786, EC 2.7.1.2). Catalysed by glucokinase: QPJ95_12290.
2) alpha-D-Glucose 6-phosphate <=> D-Glucose 1-phosphate. D-Glucose 1-phosphate <=> alpha-D-Glucose 6-phosphate (R00959, EC 5.4.2.2). Catalysed by phosphomannomutase / phosphoglucomutase: QPJ95_12625.
3) D-Glucose 1-phosphate <=> UDP-glucose. UTP + D-Glucose 1-phosphate <=> Diphosphate + UDP-glucose (R00289, EC 2.7.7.9). Catalysed by UTP--glucose-1-phosphate uridylyltransferase: galU (QPJ95_08175).

GDP-Man biosynthesis, Fru-6P => GDP-Man (module M01000, complete in this genome)
1) D-Fructose 6-phosphate <=> D-Mannose 6-phosphate. D-Mannose 6-phosphate <=> D-Fructose 6-phosphate (R00772, EC 5.3.1.8). Catalysed by mannose-1-phosphate guanylyltransferase / mannose-6-phosphate isomerase: QPJ95_23710.
2) D-Mannose 6-phosphate <=> D-Mannose 1-phosphate (R01818, EC 5.4.2.8). Catalysed by phosphomannomutase / phosphoglucomutase: QPJ95_12625.
3) D-Mannose 1-phosphate <=> GDP-mannose. GTP + D-Mannose 1-phosphate <=> Diphosphate + GDP-mannose (R00885, EC 2.7.7.13). Catalysed by mannose-1-phosphate guanylyltransferase / mannose-6-phosphate isomerase: QPJ95_23710.

UDP-MurNAc biosynthesis, anhMurNAc => UDP-MurNAc (module M00996, partly present)
1) 1,6-Anhydro-N-acetyl-beta-muramate => N-Acetylmuramic acid 6-phosphate. ATP + 1,6-Anhydro-N-acetyl-beta-muramate + H2O <=> ADP + N-Acetylmuramic acid 6-phosphate (R12755, EC 2.7.1.170). Catalysed by anhydro-N-acetylmuramic acid kinase: QPJ95_22510.
2) N-Acetylmuramic acid 6-phosphate => N-Acetylmuramate. Reaction R11785. No gene is listed for this step.
3) N-Acetylmuramate => N-Acetylmuramic acid alpha-1-phosphate. N-Acetylmuramate + ATP <=> N-Acetylmuramic acid alpha-1-phosphate + ADP (R11024, EC 2.7.1.221). Catalysed by N-acetylmuramate 1-kinase: QPJ95_07760.
4) N-Acetylmuramic acid alpha-1-phosphate => UDP-N-acetylmuramate. N-Acetylmuramic acid alpha-1-phosphate + UTP <=> UDP-N-acetylmuramate + Diphosphate (R11025, EC 2.7.7.99). Catalysed by N-acetyl-alpha-D-muramate 1-phosphate uridylyltransferase: QPJ95_07765.

UDP-Xyl/L-Ara biosynthesis, UDP-Glc => UDP-Xyl => UDP-L-Ala (module M00997, partly present)
1) UDP-glucose => UDP-glucuronate. UDP-glucose + H2O + 2 NAD+ <=> UDP-glucuronate + 2 NADH + 2 H+ (R00286, EC 1.1.1.22). Catalysed by UDPglucose 6-dehydrogenase: QPJ95_24050.
2) UDP-glucuronate => UDP-D-xylose. UDP-glucuronate <=> UDP-D-xylose + CO2 (R01384, EC 4.1.1.35). Catalysed by UDP-glucuronate decarboxylase: QPJ95_23520, QPJ95_11615, QPJ95_13625.
3) UDP-D-xylose <=> UDP-L-arabinose. Reaction R01473. No gene is listed for this step.

Further reactions
N-Acetyl-D-glucosamine => N-Acetyl-D-glucosamine 6-phosphate. ATP + N-Acetyl-D-glucosamine <=> ADP + N-Acetyl-D-glucosamine 6-phosphate (R01201, EC 2.7.1.59). Catalysed by N-acetylglucosamine kinase: QPJ95_02390.
UDP-glucose <=> UDP-alpha-D-galactose (R00291, EC 5.1.3.2). Catalysed by UDP-glucose 4-epimerase: galE (QPJ95_08180).
D-Glucosamine 6-phosphate => D-Fructose 6-phosphate. D-Glucosamine 6-phosphate + H2O <=> D-Fructose 6-phosphate + Ammonia (R00765, EC 3.5.99.6). Catalysed by glucosamine-6-phosphate deaminase: nagB (QPJ95_18970).
N-Acetyl-D-mannosamine => N-Acetyl-D-mannosamine 6-phosphate. ATP + N-Acetyl-D-mannosamine <=> ADP + N-Acetyl-D-mannosamine 6-phosphate (R02705, EC 2.7.1.60). Catalysed by N-acylmannosamine kinase: QPJ95_18950.
N-Acetyl-D-mannosamine 6-phosphate <=> N-Acetyl-D-glucosamine 6-phosphate. N-Acetyl-D-glucosamine 6-phosphate <=> N-Acetyl-D-mannosamine 6-phosphate (R02087, EC 5.1.3.9). Catalysed by N-acylglucosamine-6-phosphate 2-epimerase: QPJ95_18945.
N-Acetyl-D-glucosamine 6-phosphate => D-Glucosamine 6-phosphate. N-Acetyl-D-glucosamine 6-phosphate + H2O <=> D-Glucosamine 6-phosphate + Acetate (R02059, EC 3.5.1.25). Catalysed by N-acetylglucosamine-6-phosphate deacetylase: QPJ95_02380, nagA (QPJ95_03765), nagA (QPJ95_18975).
N-Acetyl-D-glucosamine => N-Acetyl-alpha-D-glucosamine 1-phosphate. N-Acetyl-D-glucosamine + ATP <=> N-Acetyl-alpha-D-glucosamine 1-phosphate + ADP (R08968, EC 2.7.1.162, 2.7.1.-). Catalysed by N-acetylmuramate 1-kinase: QPJ95_07760.
D-Glucosamine => D-Glucosamine 6-phosphate. ATP + D-Glucosamine <=> ADP + D-Glucosamine 6-phosphate (R01961, EC 2.7.1.8). Catalysed by glucosamine kinase: QPJ95_03780.
Chitobiose => N-Acetyl-D-glucosamine. Chitobiose + H2O <=> 2 N-Acetyl-D-glucosamine (R00022, EC 3.2.1.52). Catalysed by beta-N-acetylhexosaminidase: nagZ (QPJ95_15935).
N-Acetylmuramic acid 6-phosphate <=> N-Acetyl-D-glucosamine 6-phosphate. (R)-Lactate + N-Acetyl-D-glucosamine 6-phosphate <=> N-Acetylmuramic acid 6-phosphate + H2O (R08555, EC 4.2.1.126). Catalysed by N-acetylmuramic acid 6-phosphate etherase: QPJ95_03785.
alpha-D-Glucose 6-phosphate <=> beta-D-Fructose 6-phosphate (R02740, EC 5.3.1.9). Catalysed by glucose-6-phosphate isomerase: pgi (QPJ95_03815).
alpha-D-Glucose 6-phosphate <=> D-Fructose 6-phosphate (R13199, EC 5.3.1.9). Catalysed by glucose-6-phosphate isomerase: pgi.
D-Mannose => D-Mannose 6-phosphate. Protein N(pi)-phospho-L-histidine + D-Mannose <=> Protein histidine + D-Mannose 6-phosphate (R02630, EC 2.7.1.191). Catalysed by mannose PTS system EIIA component: QPJ95_05960.
GDP-L-fucose <=> GDP-4-dehydro-6-deoxy-D-mannose. GDP-L-fucose + NADP+ <=> GDP-4-dehydro-6-deoxy-D-mannose + NADPH + H+ (R05692, EC 1.1.1.271). Catalysed by GDP-L-fucose synthase: QPJ95_23715.
D-Fructose => D-Fructose 6-phosphate. ATP + D-Fructose <=> ADP + D-Fructose 6-phosphate (R00760, EC 2.7.1.4). Catalysed by fructokinase: QPJ95_14675.

Other genes on the map
tviB (QPJ95_23725): Vi polysaccharide biosynthesis UDP-N-acetylglucosamine C-6 dehydrogenase TviB [K02474; EC 1.1.1.136, 1.1.1.-]
gmd (QPJ95_23720): GDP-mannose 4,6-dehydratase [K01711; EC 4.2.1.47]

Modules complete in this genome
UDP-Glc biosynthesis, Glc => UDP-Glc (M00549)
UDP-GlcNAc biosynthesis, prokaryotes, Fru-6P => UDP-GlcNAc (M00909)
UDP-MurNAc biosynthesis, Fru-6P => UDP-MurNAc (M00995)
GDP-Man biosynthesis, Fru-6P => GDP-Man (M01000)
